CMP-3-deoxy-D-manno-octulosonate biosynthesis in Lonepinella koalarum

Class: Nucleotide-sugar biosynthesis. Proteins placed by automatic annotation (unreviewed entries).

Sub-pathway: CMP-3-deoxy-D-manno-octulosonate from 3-deoxy-D-manno-octulosonate and CTP
Step 1 of 1: 3-deoxy-manno-octulosonate cytidylyltransferase (EC 2.7.7.38). Genes: kdsB (EV692_0609, A0A4R1L0J4)
  3-deoxy-alpha-D-manno-oct-2-ulosonate + CTP = CMP-3-deoxy-beta-D-manno-octulosonate + diphosphate [RHEA:23448]
